Pathway: Inositol phosphate metabolism - Aeromonas rivipollensis
KEGG pathway arv00562
Organism: Aeromonas rivipollensis (Prokaryotes > Bacteria > other Gammaproteobacteria > Aeromonas)
Projected from a reference pathway through KEGG orthologs, so not all of it need apply to this organism.
Class: Metabolism > Carbohydrate metabolism

## Reactions
* 1D-myo-Inositol 3-phosphate => myo-Inositol. 1D-myo-Inositol 3-phosphate + H2O <=> myo-Inositol + Orthophosphate (R01187, EC 3.1.3.25). Catalysed by myo-inositol-1(or 4)-monophosphatase: C7N77_12450, C7N77_17330.
* Inositol 1-phosphate => myo-Inositol. Inositol 1-phosphate + H2O <=> myo-Inositol + Orthophosphate (R01185, EC 3.1.3.25). Catalysed by myo-inositol-1(or 4)-monophosphatase: C7N77_12450, C7N77_17330.
* 3-Oxopropanoate => Acetyl-CoA. 3-Oxopropanoate + CoA + NAD+ <=> Acetyl-CoA + CO2 + NADH + H+ (R00705, EC 1.2.1.18, 1.2.1.27). Catalysed by malonate-semialdehyde dehydrogenase (acetylating) / methylmalonate-semialdehyde dehydrogenase: mmsA (C7N77_03330), mmsA (C7N77_15165).
* 3-Oxopropanoate => Acetyl-CoA. 3-Oxopropanoate + CoA + NADP+ <=> Acetyl-CoA + CO2 + NADPH + H+ (R00706, EC 1.2.1.18). Catalysed by malonate-semialdehyde dehydrogenase (acetylating) / methylmalonate-semialdehyde dehydrogenase: mmsA.
* Glycerone phosphate => D-Glyceraldehyde 3-phosphate. D-Glyceraldehyde 3-phosphate <=> Glycerone phosphate (R01015, EC 5.3.1.1). Catalysed by triosephosphate isomerase (TIM): C7N77_19825, C7N77_13645.
* myo-Inositol 4-phosphate => myo-Inositol. myo-Inositol 4-phosphate + H2O <=> myo-Inositol + Orthophosphate (R01186, EC 3.1.3.25). Catalysed by myo-inositol-1(or 4)-monophosphatase: C7N77_12450, C7N77_17330.
